MapMan bin: Protein translocation > chloroplast > outer envelope TOC translocation system > receptor GTPase (Toc33/Toc34)
Species: Triticum dicoccoides
Database: MapMan bin assignment (PLAZA 5.0)
Identifier: 23.1.2.3
Parent bin: Protein translocation > chloroplast > outer envelope TOC translocation system

Genes assigned to this bin (2):
- LOC119285072 (translocase of chloroplast 34, chloroplastic-like)
- LOC119291047 (translocase of chloroplast 34, chloroplastic-like)
